KBase model GCF_000317635.1: Transport
Organism: Halothece sp. PCC 7418
42 reactions and 37 genes.
The model file names no subsystems; reactions are grouped by the subsystem or pathway that their identifiers have in BiGG, VMH, KEGG or MetaCyc, so a group may be only a fragment of its pathway.

- H2O [cytosol] + ATP [cytosol] + Pb [cytosol] → ADP [cytosol] + Phosphate [cytosol] + H+ [cytosol] + Pb [extracellular space]. Lead (Pb+2) ABC transporter, encoded by PCC7418_RS04090 and PCC7418_RS11290 and PCC7418_RS08475 and PCC7418_RS01685.
- H2O [cytosol] + ATP [cytosol] + L-alanylglycine [extracellular space] → ADP [cytosol] + Phosphate [cytosol] + H+ [cytosol] + L-alanylglycine [cytosol]. oligopeptide-transporting ATPase (EC 3.6.3.23, 3.A.1.5.-), encoded by (PCC7418_RS08005 and PCC7418_RS13055) or (PCC7418_RS10300 and PCC7418_RS07225) or (PCC7418_RS10425 and PCC7418_RS04380).
- H2O [cytosol] + ATP [cytosol] + ala-L-Thr-L [extracellular space] → ADP [cytosol] + Phosphate [cytosol] + H+ [cytosol] + ala-L-Thr-L [cytosol]. Dipeptide transport via ABC system (ala-thr) (EC 3.A.1.5.-), encoded by (PCC7418_RS08005 and PCC7418_RS13055) or (PCC7418_RS10300 and PCC7418_RS07225) or (PCC7418_RS10425 and PCC7418_RS04380).
- H2O [cytosol] + ATP [cytosol] + ala-L-glu-L [extracellular space] → ADP [cytosol] + Phosphate [cytosol] + H+ [cytosol] + ala-L-glu-L [cytosol]. Dipeptide transport via ABC system (ala-glu) (EC 3.A.1.5.-), encoded by (PCC7418_RS08005 and PCC7418_RS13055) or (PCC7418_RS10300 and PCC7418_RS07225) or (PCC7418_RS10425 and PCC7418_RS04380).
- H2O [cytosol] + ATP [cytosol] + Cys-Gly [extracellular space] → ADP [cytosol] + Phosphate [cytosol] + H+ [cytosol] + Cys-Gly [cytosol]. oligopeptide-transporting ATPase (EC 3.6.3.23, 3.A.1.5.-), encoded by (PCC7418_RS08005 and PCC7418_RS13055) or (PCC7418_RS10300 and PCC7418_RS07225) or (PCC7418_RS10425 and PCC7418_RS04380).
- NH3 [extracellular space] ⇌ NH3 [cytosol]. Ammonia transport via diffusion, encoded by PCC7418_RS06755 and PCC7418_RS08960.
- H2O [cytosol] + ATP [cytosol] + hexanesulfonate [extracellular space] → ADP [cytosol] + Phosphate [cytosol] + H+ [cytosol] + hexanesulfonate [cytosol]. hexanesulfonate transport via ABC system, encoded by PCC7418_RS12520.
- H2O [cytosol] + ATP [cytosol] + Gly-Met [extracellular space] → ADP [cytosol] + Phosphate [cytosol] + H+ [cytosol] + Gly-Met [cytosol]. oligopeptide-transporting ATPase (EC 3.6.3.23, 3.A.1.5.-), encoded by (PCC7418_RS08005 and PCC7418_RS13055) or (PCC7418_RS10300 and PCC7418_RS07225) or (PCC7418_RS10425 and PCC7418_RS04380).
- 0.5 O2 [cytosol] + 2.5 H+ [cytosol] + Ubiquinol-8 [cytosol] → H2O [cytosol] + 2.5 H+ [extracellular space] + Ubiquinone-8 [cytosol]. cytochrome oxidase bo3 (ubiquinol-8: 2.5 protons), encoded by (PCC7418_RS11370 and PCC7418_RS11365) or PCC7418_RS11305.
- H2O [cytosol] + ATP [cytosol] + ala-L-asp-L [extracellular space] → ADP [cytosol] + Phosphate [cytosol] + H+ [cytosol] + ala-L-asp-L [cytosol]. oligopeptide-transporting ATPase (EC 3.6.3.23, 3.A.1.5.-), encoded by (PCC7418_RS08005 and PCC7418_RS13055) or (PCC7418_RS10300 and PCC7418_RS07225) or (PCC7418_RS10425 and PCC7418_RS04380).
- H2O [cytosol] + ATP [cytosol] + Gly-Phe [extracellular space] → ADP [cytosol] + Phosphate [cytosol] + H+ [cytosol] + Gly-Phe [cytosol]. Gly-Phe ABC transporters (EC 3.A.1.5.-), encoded by (PCC7418_RS08005 and PCC7418_RS13055) or (PCC7418_RS10300 and PCC7418_RS07225) or (PCC7418_RS10425 and PCC7418_RS04380).
- H2O [cytosol] + ATP [cytosol] + Gly-Cys [extracellular space] → ADP [cytosol] + Phosphate [cytosol] + H+ [cytosol] + Gly-Cys [cytosol]. Gly-Cys ABC transporters (EC 3.A.1.5.-), encoded by (PCC7418_RS08005 and PCC7418_RS13055) or (PCC7418_RS10300 and PCC7418_RS07225) or (PCC7418_RS10425 and PCC7418_RS04380).
- H2O [cytosol] + ATP [cytosol] + Gly-Gln [extracellular space] → ADP [cytosol] + Phosphate [cytosol] + H+ [cytosol] + Gly-Gln [cytosol]. oligopeptide-transporting ATPase (EC 3.6.3.23, 3.A.1.5.-), encoded by (PCC7418_RS08005 and PCC7418_RS13055) or (PCC7418_RS10300 and PCC7418_RS07225) or (PCC7418_RS10425 and PCC7418_RS04380).
- Glycine [extracellular space] + Na+ [extracellular space] ⇌ Glycine [cytosol] + Na+ [cytosol]. glycine reversible transport via sodium symport, encoded by PCC7418_RS10255.
- H2O [cytosol] + ATP [cytosol] + Gly-Tyr [extracellular space] → ADP [cytosol] + Phosphate [cytosol] + H+ [cytosol] + Gly-Tyr [cytosol]. Gly-Try ABC transporters (EC 3.A.1.5.-), encoded by (PCC7418_RS08005 and PCC7418_RS13055) or (PCC7418_RS10300 and PCC7418_RS07225) or (PCC7418_RS10425 and PCC7418_RS04380).
- H+ [cytosol] + Na+ [extracellular space] ⇌ H+ [extracellular space] + Na+ [cytosol]. Proton sodium antiport, encoded by (PCC7418_RS04895 and PCC7418_RS04365 and PCC7418_RS05620 and PCC7418_RS07870 and PCC7418_RS19045 and PCC7418_RS16785) or (PCC7418_RS04365 and PCC7418_RS04895 and PCC7418_RS05620 and PCC7418_RS07870 and PCC7418_RS19045 and PCC7418_RS16785 and PCC7418_RS12675).
- Co2+ [cytosol] ⇌ Co2+ [extracellular space]. cobalt transport in/out via permease (no H+), encoded by PCC7418_RS00020.
- Cl- [cytosol] ⇌ Cl- [extracellular space]. chlorideion transport out via diffusion, encoded by PCC7418_RS07945.
- H2O [cytosol] + ATP [cytosol] + Ala-Leu [extracellular space] → ADP [cytosol] + Phosphate [cytosol] + H+ [cytosol] + Ala-Leu [cytosol]. oligopeptide-transporting ATPase (EC 3.6.3.23, 3.A.1.5.-), encoded by (PCC7418_RS08005 and PCC7418_RS13055) or (PCC7418_RS10300 and PCC7418_RS07225) or (PCC7418_RS10425 and PCC7418_RS04380).
- H2O [cytosol] + ATP [cytosol] + L-Cysteate [extracellular space] → ADP [cytosol] + Phosphate [cytosol] + H+ [cytosol] + L-Cysteate [cytosol]. cysteate transport via ABC system, encoded by PCC7418_RS12520.
- H2O [cytosol] + ATP [cytosol] + gly-asp-L [extracellular space] → ADP [cytosol] + Phosphate [cytosol] + H+ [cytosol] + gly-asp-L [cytosol]. oligopeptide-transporting ATPase (EC 3.6.3.23), encoded by (PCC7418_RS08005 and PCC7418_RS13055) or (PCC7418_RS10300 and PCC7418_RS07225) or (PCC7418_RS10425 and PCC7418_RS04380).
- H+ [extracellular space] + Nitrate [extracellular space] ⇌ H+ [cytosol] + Nitrate [cytosol]. nitrate transport in via proton symport, encoded by PCC7418_RS11885.
- H2O [cytosol] + ATP [cytosol] + MOPS [extracellular space] → ADP [cytosol] + Phosphate [cytosol] + H+ [cytosol] + MOPS [cytosol]. MOPS transport via ABC system, encoded by PCC7418_RS12520.
- H+ [extracellular space] + HYXN [extracellular space] ⇌ H+ [cytosol] + HYXN [cytosol]. Hypoxanthine ion-coupled transport, encoded by PCC7418_RS04820.
- H2O [cytosol] + ATP [cytosol] + gly-pro-L [extracellular space] → ADP [cytosol] + Phosphate [cytosol] + H+ [cytosol] + gly-pro-L [cytosol]. Dipeptide transport via ABC system (gly-pro-L) (EC 3.A.1.5.-), encoded by (PCC7418_RS08005 and PCC7418_RS13055) or (PCC7418_RS10300 and PCC7418_RS07225) or (PCC7418_RS10425 and PCC7418_RS04380).
- Sulfate [extracellular space] + H+ [extracellular space] ⇌ Sulfate [cytosol] + H+ [cytosol]. sulfate transport in via proton symport (EC 2.A.53.-.-), encoded by PCC7418_RS07665 and PCC7418_RS07655 and PCC7418_RS04900.
- 0.5 O2 [cytosol] + 6 H+ [cytosol] + 2 Cytochrome c2+ [cytosol] ⇌ H2O [cytosol] + 4 H+ [extracellular space] + 2 Cytochrome c3+ [cytosol]. cytochrome-c oxidase (H+/e- = 2) (EC 1.9.3.1), encoded by PCC7418_RS18965 and PCC7418_RS18960 and PCC7418_RS18970.
- H2O [cytosol] + ATP [cytosol] + Gly-Leu [extracellular space] → ADP [cytosol] + Phosphate [cytosol] + H+ [cytosol] + Gly-Leu [cytosol]. Gly-Leu ABC transporters (EC 3.A.1.5.-), encoded by (PCC7418_RS08005 and PCC7418_RS13055) or (PCC7418_RS10300 and PCC7418_RS07225) or (PCC7418_RS10425 and PCC7418_RS04380).
- H2O [cytosol] + ATP [cytosol] + BIOT [extracellular space] → ADP [cytosol] + Phosphate [cytosol] + H+ [cytosol] + BIOT [cytosol]. Biotin ABC transporter, encoded by PCC7418_RS11190.
- H2O [cytosol] + ATP [cytosol] + Mn2+ [extracellular space] → ADP [cytosol] + Phosphate [cytosol] + Mn2+ [cytosol] + H+ [cytosol]. ABC-type manganese permease complex (EC 3.6.3.35, 3.A.1.15.-, 7.2.2.c), encoded by PCC7418_RS17840.
- O2 [extracellular space] ⇌ O2 [cytosol]. O2 transport via diffusion, no gene assigned.
- H+ [extracellular space] + Choline [extracellular space] ⇌ H+ [cytosol] + Choline [cytosol]. choline transport via proton symport, encoded by PCC7418_RS15085.
- H2O [cytosol] + ATP [cytosol] + gly-glu-L [extracellular space] → ADP [cytosol] + Phosphate [cytosol] + H+ [cytosol] + gly-glu-L [cytosol]. Dipeptide transport via ABC system (gly-glu), encoded by (PCC7418_RS08005 and PCC7418_RS13055) or (PCC7418_RS10300 and PCC7418_RS07225) or (PCC7418_RS10425 and PCC7418_RS04380).
- H2O [cytosol] + ATP [cytosol] + Ala-Gln [extracellular space] → ADP [cytosol] + Phosphate [cytosol] + H+ [cytosol] + Ala-Gln [cytosol]. oligopeptide-transporting ATPase (EC 3.6.3.23, 3.A.1.5.-), encoded by (PCC7418_RS08005 and PCC7418_RS13055) or (PCC7418_RS10300 and PCC7418_RS07225) or (PCC7418_RS10425 and PCC7418_RS04380).
- H2O [cytosol] + ATP [cytosol] + met-L-ala-L [extracellular space] → ADP [cytosol] + Phosphate [cytosol] + H+ [cytosol] + met-L-ala-L [cytosol]. Dipeptide transport via ABC system (met-ala) (EC 3.A.1.5.-), encoded by (PCC7418_RS08005 and PCC7418_RS13055) or (PCC7418_RS10300 and PCC7418_RS07225) or (PCC7418_RS10425 and PCC7418_RS04380).
- H2O [cytosol] + ATP [cytosol] + gly-asn-L [extracellular space] → ADP [cytosol] + Phosphate [cytosol] + H+ [cytosol] + gly-asn-L [cytosol]. Dipeptide transport via ABC system (gly-asn) (EC 3.A.1.5.-), encoded by (PCC7418_RS08005 and PCC7418_RS13055) or (PCC7418_RS10300 and PCC7418_RS07225) or (PCC7418_RS10425 and PCC7418_RS04380).
- H2O [cytosol] + ATP [cytosol] + Ala-His [extracellular space] → ADP [cytosol] + Phosphate [cytosol] + H+ [cytosol] + Ala-His [cytosol]. oligopeptide-transporting ATPase (EC 3.6.3.23, 3.A.1.5.-), encoded by (PCC7418_RS08005 and PCC7418_RS13055) or (PCC7418_RS10300 and PCC7418_RS07225) or (PCC7418_RS10425 and PCC7418_RS04380).
- CO2 [extracellular space] ⇌ CO2 [cytosol]. CO2 transporter via diffusion, no gene assigned.
- H2O [cytosol] + ATP [cytosol] + Cu2+ [extracellular space] → ADP [cytosol] + Phosphate [cytosol] + Cu2+ [cytosol] + H+ [cytosol]. Copper transport via ABC system, encoded by PCC7418_RS04090 and PCC7418_RS11290 and PCC7418_RS08475 and PCC7418_RS01685.
- H2O [cytosol] + ATP [cytosol] + Cu2+ [cytosol] → ADP [cytosol] + Phosphate [cytosol] + Cu2+ [extracellular space] + H+ [cytosol]. Copper-transporting ATPase (EC 3.6.3.-, 3.6.3.4, 3.A.3.-.-), encoded by PCC7418_RS11290 and PCC7418_RS08475 and PCC7418_RS01685 and PCC7418_RS04090.
- H2O [cytosol] + ATP [cytosol] + Mg [extracellular space] → ADP [cytosol] + Phosphate [cytosol] + H+ [cytosol] + Mg [cytosol]. Mg2+-importing ATPase (EC 3.6.3.2, 7.2.2.m), no gene assigned.
- Mg [cytosol] ⇌ Mg [extracellular space]. magnesium transport in/out via permease (no H+) (EC 1.A.35.-.-), encoded by PCC7418_RS00020.

Genes: PCC7418_RS04090, PCC7418_RS11290, PCC7418_RS08475, PCC7418_RS01685, PCC7418_RS08005, PCC7418_RS13055, PCC7418_RS10300, PCC7418_RS07225, PCC7418_RS10425, PCC7418_RS04380, PCC7418_RS06755, PCC7418_RS08960, PCC7418_RS12520, PCC7418_RS11370, PCC7418_RS11365, PCC7418_RS11305, PCC7418_RS10255, PCC7418_RS04895, PCC7418_RS04365, PCC7418_RS05620, PCC7418_RS07870, PCC7418_RS19045, PCC7418_RS16785, PCC7418_RS12675, PCC7418_RS00020, PCC7418_RS07945, PCC7418_RS11885, PCC7418_RS04820, PCC7418_RS07665, PCC7418_RS07655, PCC7418_RS04900, PCC7418_RS18965, PCC7418_RS18960, PCC7418_RS18970, PCC7418_RS11190, PCC7418_RS17840, PCC7418_RS15085